Organism: Azospirillum oryzae. Proteins placed by automatic annotation (unreviewed entries).

Sub-pathway: (S)-tetrahydrodipicolinate from L-aspartate
Step 1 of 4: aspartate kinase (EC 2.7.2.4). Genes: HUE56_09825 (A0A1X7G493)
  L-aspartate + ATP = 4-phospho-L-aspartate + ADP [RHEA:23776]
Step 2 of 4: aspartate-semialdehyde dehydrogenase (EC 1.2.1.11). Genes: asd (HUE56_17440, A0A6N1AKI5), asd (HUE56_12620, A0A6N1ALZ5)
  L-aspartate 4-semialdehyde + phosphate + NADP(+) = 4-phospho-L-aspartate + NADPH + H(+) [RHEA:24284]
Step 3 of 4: 4-hydroxy-tetrahydrodipicolinate synthase (EC 4.3.3.7). Genes: dapA (HUE56_17570, A0A6N1ALY8)
  L-aspartate 4-semialdehyde + pyruvate = (2S,4S)-4-hydroxy-2,3,4,5-tetrahydrodipicolinate + H2O + H(+) [RHEA:34171]
Step 4 of 4: 4-hydroxy-tetrahydrodipicolinate reductase (EC 1.17.1.8). Genes: dapB (HUE56_04130, A0A6N1ADI5)
  (S)-2,3,4,5-tetrahydrodipicolinate + NADP(+) + H2O = (2S,4S)-4-hydroxy-2,3,4,5-tetrahydrodipicolinate + NADPH + H(+) [RHEA:35331]
  (S)-2,3,4,5-tetrahydrodipicolinate + NAD(+) + H2O = (2S,4S)-4-hydroxy-2,3,4,5-tetrahydrodipicolinate + NADH + H(+) [RHEA:35323]

Sub-pathway: LL-2,6-diaminopimelate from (S)-tetrahydrodipicolinate (succinylase route)
Step 1 of 3: 2,3,4,5-tetrahydropyridine-2,6-dicarboxylate N-succinyltransferase (EC 2.3.1.117). Genes: dapD (HUE56_21215, A0A6N1AN61)
  (S)-2,3,4,5-tetrahydrodipicolinate + succinyl-CoA + H2O = (S)-2-succinylamino-6-oxoheptanedioate + CoA [RHEA:17325]
Step 3 of 3: succinyl-diaminopimelate desuccinylase (EC 3.5.1.18). Genes: HUE56_23930 (A0A6N1AQH1), dapE (HUE56_21220, A0A6N1AUD0)
  N-succinyl-(2S,6S)-2,6-diaminopimelate + H2O = (2S,6S)-2,6-diaminopimelate + succinate [RHEA:22608]

Sub-pathway: DL-2,6-diaminopimelate from LL-2,6-diaminopimelate
Step 1 of 1: diaminopimelate epimerase (EC 5.1.1.7). Genes: dapF (HUE56_19840, A0A6N1ATN9)
  (2S,6S)-2,6-diaminopimelate = meso-2,6-diaminopimelate [RHEA:15393]

Sub-pathway: L-lysine from DL-2,6-diaminopimelate
Step 1 of 1: diaminopimelate decarboxylase (EC 4.1.1.20). Genes: lysA (HUE56_04245, A0A6N1AEX9)
  meso-2,6-diaminopimelate + H(+) = L-lysine + CO2 [RHEA:15101]

Pathway: L-lysine biosynthesis via DAP pathway (amino-acid biosynthesis) in Azospirillum oryzae.
